Organism: Candidatus Tokpelaia hoelldobleri. Proteins placed by automatic annotation (unreviewed entries).

Sub-pathway: FAD from FMN
Step 1 of 1: FAD synthase (EC 2.7.7.2); riboflavin kinase (EC 2.7.1.26). Genes: BHV28_04640 (A0A1U9JTI3)
  FMN + ATP + H(+) = FAD + diphosphate [RHEA:17237]
  riboflavin + ATP = FMN + ADP + H(+) [RHEA:14357]

Pathway: FAD biosynthesis (cofactor biosynthesis) in Candidatus Tokpelaia hoelldobleri.
